A KEGG organism pathway
Organism: Sulfitobacter sp. SK012 (Prokaryotes > Bacteria > Alphaproteobacteria > Sulfitobacter)
Derived from the reference map by orthology, which does not show that the pathway is active here.

## Reactions
  L-Glutamate => L-Glutamyl 5-phosphate. ATP + L-Glutamate <=> ADP + L-Glutamyl 5-phosphate (R00239, EC 2.7.2.11). Catalysed by glutamate 5-kinase: C1J03_11240.
  L-Glutamyl 5-phosphate => L-Glutamate 5-semialdehyde. L-Glutamate 5-semialdehyde + Orthophosphate + NADP+ <=> L-Glutamyl 5-phosphate + NADPH + H+ (R03313, EC 1.2.1.41). Catalysed by glutamate-5-semialdehyde dehydrogenase: C1J03_11245.

The pathway described above: Carbapenem biosynthesis - Sulfitobacter sp. SK012
KEGG pathway sulz00332
Class: Metabolism > Biosynthesis of other secondary metabolites

Carbapenems are broad-spectrum beta-lactam antibiotics, which are often considered as the antibiotics of last resort. A naturally occurring carbapenem, thienamycin, was first discovered in Streptomyces cattleya. This diagram shows how a simple carbapenem, carbapenem-3-carboxylate, is synthesized from malonyl-CoA and pyrroline-5-carboxylate. For structurally complex carbapenems, such as thienamycin, olivanic acid, epi-thienamycin and carbapenems of the OA-6129 group, uncertainty remains about the mechanism and timing for the inversion of the C-5 carbapenam bridgehead, the desaturation of the C-2/C-3 bond and the attachment of the C-2 and C-6 side chains.
